Organism: Oryza sativa Japonica Group
Source: MapMan bin assignment (MapMan store resource 541)

Genes assigned to this bin (1):
- LOC107277927 (fatty acid desaturase 4, chloroplastic)

MapMan bin: Lipid metabolism > fatty acid metabolism > fatty acid desaturation > first desaturation > trans-delta-3-hexadecenoic acid phosphatidylglycerol desaturase (FAD4)
Identifier: 5.1.7.2.3
Parent bin: Lipid metabolism > fatty acid metabolism > fatty acid desaturation > first desaturation
